Mismatch repair - Corynebacterium atypicum
KEGG pathway cax03430
Organism: Corynebacterium atypicum (Prokaryotes > Bacteria > Actinomycetota > Corynebacterium)
Derived from the reference map by orthology, which does not show that the pathway is active here.
Class: Genetic Information Processing > Replication and repair

Genes
* CATYP_02870: DNA helicase II [K03657; EC 5.6.2.4]
* CATYP_02885: ATP-dependent DNA helicase [K03657; EC 5.6.2.4]
* CATYP_03250: ATP-dependent DNA helicase PcrA [K03657; EC 5.6.2.4]
* CATYP_03735: exodeoxyribonuclease VII large subunit [K03601; EC 3.1.11.6]
* CATYP_10195: single-stranded DNA-binding protein [K03111]
* CATYP_07205: DNA polymerase III subunit alpha [K02337; EC 2.7.7.7]
* CATYP_00010: DNA polymerase III subunit beta [K02338; EC 2.7.7.7]
* CATYP_00615: hypothetical protein [K02343; EC 2.7.7.7]
* CATYP_08025: hypothetical protein [K02340; EC 2.7.7.7]
* CATYP_01425: DNA polymerase III subunit delta' [K02341; EC 2.7.7.7]
* CATYP_00765: hypothetical protein [K02342; EC 2.7.7.7]
* CATYP_06240: DNA polymerase III subunit epsilon [K02342; EC 2.7.7.7]
* CATYP_06235: DNA ligase [K01972; EC 6.5.1.2]
